Organism: Fragaria vesca
Source: PlantRegMap (part 3 of 3)
Method: promoter scan with the factor's binding motif, no further support

Genes with the motif in their promoter, continued:
gene23632-v1.0-hybrid, gene23646-v1.0-hybrid, gene23656-v1.0-hybrid, gene23658-v1.0-hybrid, gene23669-v1.0-hybrid, gene23670-v1.0-hybrid, gene23671-v1.0-hybrid, gene23676-v1.0-hybrid, gene23684-v1.0-hybrid, gene23689-v1.0-hybrid, gene23695-v1.0-hybrid, gene23703-v1.0-hybrid, gene23705-v1.0-hybrid, gene23708-v1.0-hybrid, gene23719-v1.0-hybrid, gene23733-v1.0-hybrid, gene23737-v1.0-hybrid, gene23759-v1.0-hybrid, gene23760-v1.0-hybrid, gene23796-v1.0-hybrid, gene23797-v1.0-hybrid, gene23810-v1.0-hybrid, gene23842-v1.0-hybrid, gene23846-v1.0-hybrid, gene23847-v1.0-hybrid,
gene23856-v1.0-hybrid, gene23868-v1.0-hybrid, gene23869-v1.0-hybrid, gene23894-v1.0-hybrid, gene23904-v1.0-hybrid, gene23908-v1.0-hybrid, gene23917-v1.0-hybrid, gene23927-v1.0-hybrid, gene23970-v1.0-hybrid, gene23977-v1.0-hybrid, gene23978-v1.0-hybrid, gene23993-v1.0-hybrid, gene23997-v1.0-hybrid, gene24000-v1.0-hybrid, gene24009-v1.0-hybrid, gene24034-v1.0-hybrid, gene24045-v1.0-hybrid, gene24050-v1.0-hybrid, gene24051-v1.0-hybrid, gene24056-v1.0-hybrid, gene24059-v1.0-hybrid, gene24072-v1.0-hybrid, gene24076-v1.0-hybrid, gene24077-v1.0-hybrid, gene24078-v1.0-hybrid,
gene24094-v1.0-hybrid, gene24103-v1.0-hybrid, gene24108-v1.0-hybrid, gene24110-v1.0-hybrid, gene24116-v1.0-hybrid, gene24130-v1.0-hybrid, gene24137-v1.0-hybrid, gene24158-v1.0-hybrid, gene24166-v1.0-hybrid, gene24178-v1.0-hybrid, gene24180-v1.0-hybrid, gene24187-v1.0-hybrid, gene24188-v1.0-hybrid, gene24197-v1.0-hybrid, gene24222-v1.0-hybrid, gene24231-v1.0-hybrid, gene24233-v1.0-hybrid, gene24248-v1.0-hybrid, gene24249-v1.0-hybrid, gene24250-v1.0-hybrid, gene24253-v1.0-hybrid, gene24268-v1.0-hybrid, gene24284-v1.0-hybrid, gene24291-v1.0-hybrid, gene24299-v1.0-hybrid,
gene24332-v1.0-hybrid, gene24337-v1.0-hybrid, gene24338-v1.0-hybrid, gene24339-v1.0-hybrid, gene24364-v1.0-hybrid, gene24367-v1.0-hybrid, gene24384-v1.0-hybrid, gene24412-v1.0-hybrid, gene24418-v1.0-hybrid, gene24423-v1.0-hybrid, gene24425-v1.0-hybrid, gene24439-v1.0-hybrid, gene24468-v1.0-hybrid, gene24475-v1.0-hybrid, gene24476-v1.0-hybrid, gene24483-v1.0-hybrid, gene24495-v1.0-hybrid, gene24501-v1.0-hybrid, gene24510-v1.0-hybrid, gene24526-v1.0-hybrid, gene24533-v1.0-hybrid, gene24535-v1.0-hybrid, gene24545-v1.0-hybrid, gene24546-v1.0-hybrid, gene24553-v1.0-hybrid,
gene24554-v1.0-hybrid, gene24560-v1.0-hybrid, gene24562-v1.0-hybrid, gene24568-v1.0-hybrid, gene24579-v1.0-hybrid, gene24580-v1.0-hybrid, gene24589-v1.0-hybrid, gene24599-v1.0-hybrid, gene24602-v1.0-hybrid, gene24605-v1.0-hybrid, gene24611-v1.0-hybrid, gene24625-v1.0-hybrid, gene24646-v1.0-hybrid, gene24685-v1.0-hybrid, gene24690-v1.0-hybrid, gene24715-v1.0-hybrid, gene24721-v1.0-hybrid, gene24738-v1.0-hybrid, gene24753-v1.0-hybrid, gene24761-v1.0-hybrid, gene24764-v1.0-hybrid, gene24769-v1.0-hybrid, gene24781-v1.0-hybrid, gene24782-v1.0-hybrid, gene24792-v1.0-hybrid,
gene24794-v1.0-hybrid, gene24797-v1.0-hybrid, gene24807-v1.0-hybrid, gene24808-v1.0-hybrid, gene24811-v1.0-hybrid, gene24823-v1.0-hybrid, gene24849-v1.0-hybrid, gene24851-v1.0-hybrid, gene24856-v1.0-hybrid, gene24889-v1.0-hybrid, gene24911-v1.0-hybrid, gene24929-v1.0-hybrid, gene24930-v1.0-hybrid, gene24941-v1.0-hybrid, gene24948-v1.0-hybrid, gene24951-v1.0-hybrid, gene24975-v1.0-hybrid, gene24976-v1.0-hybrid, gene24998-v1.0-hybrid, gene25030-v1.0-hybrid, gene25031-v1.0-hybrid, gene25043-v1.0-hybrid, gene25052-v1.0-hybrid, gene25055-v1.0-hybrid, gene25063-v1.0-hybrid,
gene25078-v1.0-hybrid, gene25079-v1.0-hybrid, gene25083-v1.0-hybrid, gene25085-v1.0-hybrid, gene25088-v1.0-hybrid, gene25093-v1.0-hybrid, gene25113-v1.0-hybrid, gene25123-v1.0-hybrid, gene25161-v1.0-hybrid, gene25164-v1.0-hybrid, gene25165-v1.0-hybrid, gene25166-v1.0-hybrid, gene25188-v1.0-hybrid, gene25192-v1.0-hybrid, gene25193-v1.0-hybrid, gene25195-v1.0-hybrid, gene25226-v1.0-hybrid, gene25234-v1.0-hybrid, gene25235-v1.0-hybrid, gene25244-v1.0-hybrid, gene25270-v1.0-hybrid, gene25274-v1.0-hybrid, gene25287-v1.0-hybrid, gene25297-v1.0-hybrid, gene25318-v1.0-hybrid,
gene25332-v1.0-hybrid, gene25333-v1.0-hybrid, gene25341-v1.0-hybrid, gene25352-v1.0-hybrid, gene25354-v1.0-hybrid, gene25360-v1.0-hybrid, gene25366-v1.0-hybrid, gene25394-v1.0-hybrid, gene25399-v1.0-hybrid, gene25436-v1.0-hybrid, gene25452-v1.0-hybrid, gene25453-v1.0-hybrid, gene25454-v1.0-hybrid, gene25457-v1.0-hybrid, gene25488-v1.0-hybrid, gene25498-v1.0-hybrid, gene25502-v1.0-hybrid, gene25503-v1.0-hybrid, gene25518-v1.0-hybrid, gene25526-v1.0-hybrid, gene25536-v1.0-hybrid, gene25540-v1.0-hybrid, gene25542-v1.0-hybrid, gene25546-v1.0-hybrid, gene25550-v1.0-hybrid,
gene25558-v1.0-hybrid, gene25562-v1.0-hybrid, gene25570-v1.0-hybrid, gene25571-v1.0-hybrid, gene25587-v1.0-hybrid, gene25597-v1.0-hybrid, gene25603-v1.0-hybrid, gene25620-v1.0-hybrid, gene25627-v1.0-hybrid, gene25629-v1.0-hybrid, gene25634-v1.0-hybrid, gene25636-v1.0-hybrid, gene25640-v1.0-hybrid, gene25648-v1.0-hybrid, gene25654-v1.0-hybrid, gene25675-v1.0-hybrid, gene25683-v1.0-hybrid, gene25686-v1.0-hybrid, gene25698-v1.0-hybrid, gene25709-v1.0-hybrid, gene25716-v1.0-hybrid, gene25717-v1.0-hybrid, gene25733-v1.0-hybrid, gene25737-v1.0-hybrid, gene25746-v1.0-hybrid,
gene25748-v1.0-hybrid, gene25751-v1.0-hybrid, gene25752-v1.0-hybrid, gene25755-v1.0-hybrid, gene25770-v1.0-hybrid, gene25775-v1.0-hybrid, gene25782-v1.0-hybrid, gene25787-v1.0-hybrid, gene25802-v1.0-hybrid, gene25805-v1.0-hybrid, gene25809-v1.0-hybrid, gene25819-v1.0-hybrid, gene25831-v1.0-hybrid, gene25857-v1.0-hybrid, gene25860-v1.0-hybrid, gene25865-v1.0-hybrid, gene25874-v1.0-hybrid, gene25912-v1.0-hybrid, gene25936-v1.0-hybrid, gene25947-v1.0-hybrid, gene25948-v1.0-hybrid, gene25965-v1.0-hybrid, gene25995-v1.0-hybrid, gene26005-v1.0-hybrid, gene26033-v1.0-hybrid,
gene26038-v1.0-hybrid, gene26046-v1.0-hybrid, gene26058-v1.0-hybrid, gene26079-v1.0-hybrid, gene26088-v1.0-hybrid, gene26091-v1.0-hybrid, gene26131-v1.0-hybrid, gene26135-v1.0-hybrid, gene26159-v1.0-hybrid, gene26163-v1.0-hybrid, gene26164-v1.0-hybrid, gene26179-v1.0-hybrid, gene26193-v1.0-hybrid, gene26198-v1.0-hybrid, gene26205-v1.0-hybrid, gene26224-v1.0-hybrid, gene26232-v1.0-hybrid, gene26265-v1.0-hybrid, gene26269-v1.0-hybrid, gene26287-v1.0-hybrid, gene26292-v1.0-hybrid, gene26300-v1.0-hybrid, gene26306-v1.0-hybrid, gene26307-v1.0-hybrid, gene26308-v1.0-hybrid,
gene26318-v1.0-hybrid, gene26329-v1.0-hybrid, gene26343-v1.0-hybrid, gene26346-v1.0-hybrid, gene26351-v1.0-hybrid, gene26358-v1.0-hybrid, gene26364-v1.0-hybrid, gene26375-v1.0-hybrid, gene26376-v1.0-hybrid, gene26379-v1.0-hybrid, gene26389-v1.0-hybrid, gene26397-v1.0-hybrid, gene26415-v1.0-hybrid, gene26446-v1.0-hybrid, gene26448-v1.0-hybrid, gene26466-v1.0-hybrid, gene26467-v1.0-hybrid, gene26471-v1.0-hybrid, gene26477-v1.0-hybrid, gene26509-v1.0-hybrid, gene26515-v1.0-hybrid, gene26525-v1.0-hybrid, gene26536-v1.0-hybrid, gene26537-v1.0-hybrid, gene26549-v1.0-hybrid,
gene26552-v1.0-hybrid, gene26572-v1.0-hybrid, gene26575-v1.0-hybrid, gene26603-v1.0-hybrid, gene26606-v1.0-hybrid, gene26613-v1.0-hybrid, gene26637-v1.0-hybrid, gene26670-v1.0-hybrid, gene26683-v1.0-hybrid, gene26719-v1.0-hybrid, gene26733-v1.0-hybrid, gene26741-v1.0-hybrid, gene26766-v1.0-hybrid, gene26768-v1.0-hybrid, gene26770-v1.0-hybrid, gene26776-v1.0-hybrid, gene26777-v1.0-hybrid, gene26789-v1.0-hybrid, gene26796-v1.0-hybrid, gene26800-v1.0-hybrid, gene26826-v1.0-hybrid, gene26829-v1.0-hybrid, gene26840-v1.0-hybrid, gene26842-v1.0-hybrid, gene26846-v1.0-hybrid,
gene26855-v1.0-hybrid, gene26857-v1.0-hybrid, gene26868-v1.0-hybrid, gene26869-v1.0-hybrid, gene26871-v1.0-hybrid, gene26879-v1.0-hybrid, gene26880-v1.0-hybrid, gene26893-v1.0-hybrid, gene26896-v1.0-hybrid, gene26920-v1.0-hybrid, gene26933-v1.0-hybrid, gene26944-v1.0-hybrid, gene26945-v1.0-hybrid, gene26981-v1.0-hybrid, gene27016-v1.0-hybrid, gene27019-v1.0-hybrid, gene27021-v1.0-hybrid, gene27031-v1.0-hybrid, gene27032-v1.0-hybrid, gene27044-v1.0-hybrid, gene27047-v1.0-hybrid, gene27068-v1.0-hybrid, gene27069-v1.0-hybrid, gene27070-v1.0-hybrid, gene27073-v1.0-hybrid,
gene27074-v1.0-hybrid, gene27076-v1.0-hybrid, gene27078-v1.0-hybrid, gene27081-v1.0-hybrid, gene27082-v1.0-hybrid, gene27094-v1.0-hybrid, gene27111-v1.0-hybrid, gene27113-v1.0-hybrid, gene27137-v1.0-hybrid, gene27139-v1.0-hybrid, gene27150-v1.0-hybrid, gene27151-v1.0-hybrid, gene27159-v1.0-hybrid, gene27172-v1.0-hybrid, gene27173-v1.0-hybrid, gene27177-v1.0-hybrid, gene27189-v1.0-hybrid, gene27190-v1.0-hybrid, gene27191-v1.0-hybrid, gene27195-v1.0-hybrid, gene27217-v1.0-hybrid, gene27235-v1.0-hybrid, gene27266-v1.0-hybrid, gene27275-v1.0-hybrid, gene27289-v1.0-hybrid,
gene27303-v1.0-hybrid, gene27323-v1.0-hybrid, gene27335-v1.0-hybrid, gene27350-v1.0-hybrid, gene27354-v1.0-hybrid, gene27356-v1.0-hybrid, gene27376-v1.0-hybrid, gene27381-v1.0-hybrid, gene27395-v1.0-hybrid, gene27396-v1.0-hybrid, gene27397-v1.0-hybrid, gene27400-v1.0-hybrid, gene27405-v1.0-hybrid, gene27417-v1.0-hybrid, gene27432-v1.0-hybrid, gene27437-v1.0-hybrid, gene27444-v1.0-hybrid, gene27446-v1.0-hybrid, gene27451-v1.0-hybrid, gene27504-v1.0-hybrid, gene27529-v1.0-hybrid, gene27532-v1.0-hybrid, gene27537-v1.0-hybrid, gene27541-v1.0-hybrid, gene27544-v1.0-hybrid,
gene27554-v1.0-hybrid, gene27555-v1.0-hybrid, gene27559-v1.0-hybrid, gene27571-v1.0-hybrid, gene27601-v1.0-hybrid, gene27617-v1.0-hybrid, gene27626-v1.0-hybrid, gene27629-v1.0-hybrid, gene27633-v1.0-hybrid, gene27637-v1.0-hybrid, gene27638-v1.0-hybrid, gene27642-v1.0-hybrid, gene27666-v1.0-hybrid, gene27670-v1.0-hybrid, gene27679-v1.0-hybrid, gene27683-v1.0-hybrid, gene27695-v1.0-hybrid, gene27701-v1.0-hybrid, gene27710-v1.0-hybrid, gene27722-v1.0-hybrid, gene27723-v1.0-hybrid, gene27740-v1.0-hybrid, gene27741-v1.0-hybrid, gene27748-v1.0-hybrid, gene27752-v1.0-hybrid,
gene27753-v1.0-hybrid, gene27762-v1.0-hybrid, gene27784-v1.0-hybrid, gene27785-v1.0-hybrid, gene27796-v1.0-hybrid, gene27801-v1.0-hybrid, gene27816-v1.0-hybrid, gene27825-v1.0-hybrid, gene27826-v1.0-hybrid, gene27839-v1.0-hybrid, gene27860-v1.0-hybrid, gene27863-v1.0-hybrid, gene27864-v1.0-hybrid, gene27872-v1.0-hybrid, gene27890-v1.0-hybrid, gene27909-v1.0-hybrid, gene27922-v1.0-hybrid, gene27925-v1.0-hybrid, gene27926-v1.0-hybrid, gene27930-v1.0-hybrid, gene27940-v1.0-hybrid, gene27941-v1.0-hybrid, gene27942-v1.0-hybrid, gene27947-v1.0-hybrid, gene27951-v1.0-hybrid,
gene27962-v1.0-hybrid, gene27963-v1.0-hybrid, gene27972-v1.0-hybrid, gene27988-v1.0-hybrid, gene27997-v1.0-hybrid, gene28007-v1.0-hybrid, gene28016-v1.0-hybrid, gene28028-v1.0-hybrid, gene28032-v1.0-hybrid, gene28037-v1.0-hybrid, gene28044-v1.0-hybrid, gene28046-v1.0-hybrid, gene28047-v1.0-hybrid, gene28050-v1.0-hybrid, gene28055-v1.0-hybrid, gene28056-v1.0-hybrid, gene28073-v1.0-hybrid, gene28090-v1.0-hybrid, gene28091-v1.0-hybrid, gene28092-v1.0-hybrid, gene28095-v1.0-hybrid, gene28097-v1.0-hybrid, gene28103-v1.0-hybrid, gene28107-v1.0-hybrid, gene28128-v1.0-hybrid,
gene28131-v1.0-hybrid, gene28134-v1.0-hybrid, gene28140-v1.0-hybrid, gene28150-v1.0-hybrid, gene28155-v1.0-hybrid, gene28159-v1.0-hybrid, gene28160-v1.0-hybrid, gene28206-v1.0-hybrid, gene28212-v1.0-hybrid, gene28213-v1.0-hybrid, gene28220-v1.0-hybrid, gene28228-v1.0-hybrid, gene28232-v1.0-hybrid, gene28233-v1.0-hybrid, gene28253-v1.0-hybrid, gene28255-v1.0-hybrid, gene28260-v1.0-hybrid, gene28282-v1.0-hybrid, gene28297-v1.0-hybrid, gene28298-v1.0-hybrid, gene28302-v1.0-hybrid, gene28306-v1.0-hybrid, gene28319-v1.0-hybrid, gene28336-v1.0-hybrid, gene28340-v1.0-hybrid,
gene28341-v1.0-hybrid, gene28372-v1.0-hybrid, gene28373-v1.0-hybrid, gene28397-v1.0-hybrid, gene28419-v1.0-hybrid, gene28420-v1.0-hybrid, gene28423-v1.0-hybrid, gene28429-v1.0-hybrid, gene28431-v1.0-hybrid, gene28432-v1.0-hybrid, gene28433-v1.0-hybrid, gene28437-v1.0-hybrid, gene28439-v1.0-hybrid, gene28456-v1.0-hybrid, gene28459-v1.0-hybrid, gene28465-v1.0-hybrid, gene28479-v1.0-hybrid, gene28497-v1.0-hybrid, gene28503-v1.0-hybrid, gene28504-v1.0-hybrid, gene28510-v1.0-hybrid, gene28511-v1.0-hybrid, gene28512-v1.0-hybrid, gene28513-v1.0-hybrid, gene28515-v1.0-hybrid,
gene28516-v1.0-hybrid, gene28522-v1.0-hybrid, gene28525-v1.0-hybrid, gene28534-v1.0-hybrid, gene28537-v1.0-hybrid, gene28557-v1.0-hybrid, gene28567-v1.0-hybrid, gene28572-v1.0-hybrid, gene28575-v1.0-hybrid, gene28577-v1.0-hybrid, gene28595-v1.0-hybrid, gene28603-v1.0-hybrid, gene28605-v1.0-hybrid, gene28651-v1.0-hybrid, gene28652-v1.0-hybrid, gene28660-v1.0-hybrid, gene28675-v1.0-hybrid, gene28684-v1.0-hybrid, gene28710-v1.0-hybrid, gene28723-v1.0-hybrid, gene28739-v1.0-hybrid, gene28749-v1.0-hybrid, gene28754-v1.0-hybrid, gene28774-v1.0-hybrid, gene28830-v1.0-hybrid,
gene28849-v1.0-hybrid, gene28854-v1.0-hybrid, gene28857-v1.0-hybrid, gene28897-v1.0-hybrid, gene28908-v1.0-hybrid, gene28913-v1.0-hybrid, gene28929-v1.0-hybrid, gene28953-v1.0-hybrid, gene28957-v1.0-hybrid, gene28965-v1.0-hybrid, gene28968-v1.0-hybrid, gene28971-v1.0-hybrid, gene28979-v1.0-hybrid, gene28982-v1.0-hybrid, gene28987-v1.0-hybrid, gene29004-v1.0-hybrid, gene29020-v1.0-hybrid, gene29024-v1.0-hybrid, gene29026-v1.0-hybrid, gene29027-v1.0-hybrid, gene29056-v1.0-hybrid, gene29063-v1.0-hybrid, gene29087-v1.0-hybrid, gene29089-v1.0-hybrid, gene29091-v1.0-hybrid,
gene29094-v1.0-hybrid, gene29116-v1.0-hybrid, gene29122-v1.0-hybrid, gene29123-v1.0-hybrid, gene29129-v1.0-hybrid, gene29145-v1.0-hybrid, gene29152-v1.0-hybrid, gene29153-v1.0-hybrid, gene29154-v1.0-hybrid, gene29159-v1.0-hybrid, gene29172-v1.0-hybrid, gene29173-v1.0-hybrid, gene29185-v1.0-hybrid, gene29193-v1.0-hybrid, gene29195-v1.0-hybrid, gene29223-v1.0-hybrid, gene29231-v1.0-hybrid, gene29234-v1.0-hybrid, gene29236-v1.0-hybrid, gene29241-v1.0-hybrid, gene29268-v1.0-hybrid, gene29273-v1.0-hybrid, gene29279-v1.0-hybrid, gene29301-v1.0-hybrid, gene29319-v1.0-hybrid,
gene29327-v1.0-hybrid, gene29341-v1.0-hybrid, gene29349-v1.0-hybrid, gene29350-v1.0-hybrid, gene29354-v1.0-hybrid, gene29360-v1.0-hybrid, gene29363-v1.0-hybrid, gene29371-v1.0-hybrid, gene29387-v1.0-hybrid, gene29392-v1.0-hybrid, gene29409-v1.0-hybrid, gene29422-v1.0-hybrid, gene29423-v1.0-hybrid, gene29431-v1.0-hybrid, gene29476-v1.0-hybrid, gene29477-v1.0-hybrid, gene29485-v1.0-hybrid, gene29499-v1.0-hybrid, gene29513-v1.0-hybrid, gene29520-v1.0-hybrid, gene29522-v1.0-hybrid, gene29546-v1.0-hybrid, gene29574-v1.0-hybrid, gene29596-v1.0-hybrid, gene29598-v1.0-hybrid,
gene29603-v1.0-hybrid, gene29617-v1.0-hybrid, gene29631-v1.0-hybrid, gene29651-v1.0-hybrid, gene29664-v1.0-hybrid, gene29666-v1.0-hybrid, gene29699-v1.0-hybrid, gene29704-v1.0-hybrid, gene29718-v1.0-hybrid, gene29737-v1.0-hybrid, gene29743-v1.0-hybrid, gene29759-v1.0-hybrid, gene29760-v1.0-hybrid, gene29763-v1.0-hybrid, gene29764-v1.0-hybrid, gene29767-v1.0-hybrid, gene29770-v1.0-hybrid, gene29782-v1.0-hybrid, gene29791-v1.0-hybrid, gene29803-v1.0-hybrid, gene29804-v1.0-hybrid, gene29814-v1.0-hybrid, gene29815-v1.0-hybrid, gene29831-v1.0-hybrid, gene29835-v1.0-hybrid,
gene29837-v1.0-hybrid, gene29844-v1.0-hybrid, gene29860-v1.0-hybrid, gene29867-v1.0-hybrid, gene29869-v1.0-hybrid, gene29880-v1.0-hybrid, gene29887-v1.0-hybrid, gene29890-v1.0-hybrid, gene29897-v1.0-hybrid, gene29902-v1.0-hybrid, gene29912-v1.0-hybrid, gene29932-v1.0-hybrid, gene29945-v1.0-hybrid, gene29954-v1.0-hybrid, gene29981-v1.0-hybrid, gene29985-v1.0-hybrid, gene29999-v1.0-hybrid, gene30021-v1.0-hybrid, gene30023-v1.0-hybrid, gene30032-v1.0-hybrid, gene30033-v1.0-hybrid, gene30045-v1.0-hybrid, gene30047-v1.0-hybrid, gene30067-v1.0-hybrid, gene30082-v1.0-hybrid,
gene30089-v1.0-hybrid, gene30090-v1.0-hybrid, gene30095-v1.0-hybrid, gene30100-v1.0-hybrid, gene30101-v1.0-hybrid, gene30117-v1.0-hybrid, gene30132-v1.0-hybrid, gene30138-v1.0-hybrid, gene30139-v1.0-hybrid, gene30145-v1.0-hybrid, gene30146-v1.0-hybrid, gene30162-v1.0-hybrid, gene30183-v1.0-hybrid, gene30191-v1.0-hybrid, gene30193-v1.0-hybrid, gene30194-v1.0-hybrid, gene30231-v1.0-hybrid, gene30241-v1.0-hybrid, gene30250-v1.0-hybrid, gene30252-v1.0-hybrid, gene30259-v1.0-hybrid, gene30274-v1.0-hybrid, gene30277-v1.0-hybrid, gene30285-v1.0-hybrid, gene30290-v1.0-hybrid,
gene30298-v1.0-hybrid, gene30302-v1.0-hybrid, gene30306-v1.0-hybrid, gene30309-v1.0-hybrid, gene30337-v1.0-hybrid, gene30347-v1.0-hybrid, gene30351-v1.0-hybrid, gene30353-v1.0-hybrid, gene30369-v1.0-hybrid, gene30399-v1.0-hybrid, gene30423-v1.0-hybrid, gene30426-v1.0-hybrid, gene30427-v1.0-hybrid, gene30428-v1.0-hybrid, gene30442-v1.0-hybrid, gene30445-v1.0-hybrid, gene30449-v1.0-hybrid, gene30451-v1.0-hybrid, gene30454-v1.0-hybrid, gene30466-v1.0-hybrid, gene30478-v1.0-hybrid, gene30494-v1.0-hybrid, gene30503-v1.0-hybrid, gene30510-v1.0-hybrid, gene30511-v1.0-hybrid,
gene30521-v1.0-hybrid, gene30551-v1.0-hybrid, gene30575-v1.0-hybrid, gene30586-v1.0-hybrid, gene30587-v1.0-hybrid, gene30591-v1.0-hybrid, gene30609-v1.0-hybrid, gene30616-v1.0-hybrid, gene30623-v1.0-hybrid, gene30624-v1.0-hybrid, gene30668-v1.0-hybrid, gene30674-v1.0-hybrid, gene30693-v1.0-hybrid, gene30695-v1.0-hybrid, gene30699-v1.0-hybrid, gene30705-v1.0-hybrid, gene30706-v1.0-hybrid, gene30718-v1.0-hybrid, gene30733-v1.0-hybrid, gene30739-v1.0-hybrid, gene30746-v1.0-hybrid, gene30752-v1.0-hybrid, gene30759-v1.0-hybrid, gene30770-v1.0-hybrid, gene30777-v1.0-hybrid,
gene30789-v1.0-hybrid, gene30813-v1.0-hybrid, gene30827-v1.0-hybrid, gene30831-v1.0-hybrid, gene30832-v1.0-hybrid, gene30836-v1.0-hybrid, gene30837-v1.0-hybrid, gene30852-v1.0-hybrid, gene30856-v1.0-hybrid, gene30858-v1.0-hybrid, gene30868-v1.0-hybrid, gene30869-v1.0-hybrid, gene30870-v1.0-hybrid, gene30871-v1.0-hybrid, gene30876-v1.0-hybrid, gene30889-v1.0-hybrid, gene30893-v1.0-hybrid, gene30894-v1.0-hybrid, gene30904-v1.0-hybrid, gene30909-v1.0-hybrid, gene30929-v1.0-hybrid, gene30937-v1.0-hybrid, gene30941-v1.0-hybrid, gene30943-v1.0-hybrid, gene30971-v1.0-hybrid,
gene30992-v1.0-hybrid, gene31002-v1.0-hybrid, gene31009-v1.0-hybrid, gene31014-v1.0-hybrid, gene31018-v1.0-hybrid, gene31041-v1.0-hybrid, gene31051-v1.0-hybrid, gene31058-v1.0-hybrid, gene31061-v1.0-hybrid, gene31088-v1.0-hybrid, gene31097-v1.0-hybrid, gene31101-v1.0-hybrid, gene31112-v1.0-hybrid, gene31121-v1.0-hybrid, gene31126-v1.0-hybrid, gene31128-v1.0-hybrid, gene31131-v1.0-hybrid, gene31133-v1.0-hybrid, gene31156-v1.0-hybrid, gene31163-v1.0-hybrid, gene31167-v1.0-hybrid, gene31169-v1.0-hybrid, gene31176-v1.0-hybrid, gene31177-v1.0-hybrid, gene31180-v1.0-hybrid,
gene31187-v1.0-hybrid, gene31196-v1.0-hybrid, gene31204-v1.0-hybrid, gene31215-v1.0-hybrid, gene31224-v1.0-hybrid, gene31238-v1.0-hybrid, gene31243-v1.0-hybrid, gene31249-v1.0-hybrid, gene31254-v1.0-hybrid, gene31258-v1.0-hybrid, gene31259-v1.0-hybrid, gene31261-v1.0-hybrid, gene31262-v1.0-hybrid, gene31268-v1.0-hybrid, gene31271-v1.0-hybrid, gene31276-v1.0-hybrid, gene31277-v1.0-hybrid, gene31321-v1.0-hybrid, gene31329-v1.0-hybrid, gene31339-v1.0-hybrid, gene31340-v1.0-hybrid, gene31369-v1.0-hybrid, gene31371-v1.0-hybrid, gene31372-v1.0-hybrid, gene31377-v1.0-hybrid,
gene31383-v1.0-hybrid, gene31386-v1.0-hybrid, gene31397-v1.0-hybrid, gene31404-v1.0-hybrid, gene31408-v1.0-hybrid, gene31412-v1.0-hybrid, gene31416-v1.0-hybrid, gene31429-v1.0-hybrid, gene31436-v1.0-hybrid, gene31437-v1.0-hybrid, gene31441-v1.0-hybrid, gene31445-v1.0-hybrid, gene31446-v1.0-hybrid, gene31450-v1.0-hybrid, gene31451-v1.0-hybrid, gene31455-v1.0-hybrid, gene31477-v1.0-hybrid, gene31485-v1.0-hybrid, gene31488-v1.0-hybrid, gene31489-v1.0-hybrid, gene31493-v1.0-hybrid, gene31502-v1.0-hybrid, gene31503-v1.0-hybrid, gene31521-v1.0-hybrid, gene31530-v1.0-hybrid,
gene31549-v1.0-hybrid, gene31570-v1.0-hybrid, gene31571-v1.0-hybrid, gene31573-v1.0-hybrid, gene31574-v1.0-hybrid, gene31586-v1.0-hybrid, gene31606-v1.0-hybrid, gene31608-v1.0-hybrid, gene31633-v1.0-hybrid, gene31634-v1.0-hybrid, gene31662-v1.0-hybrid, gene31681-v1.0-hybrid, gene31682-v1.0-hybrid, gene31702-v1.0-hybrid, gene31711-v1.0-hybrid, gene31714-v1.0-hybrid, gene31715-v1.0-hybrid, gene31718-v1.0-hybrid, gene31721-v1.0-hybrid, gene31724-v1.0-hybrid, gene31730-v1.0-hybrid, gene31736-v1.0-hybrid, gene31738-v1.0-hybrid, gene31749-v1.0-hybrid, gene31770-v1.0-hybrid,
gene31771-v1.0-hybrid, gene31846-v1.0-hybrid, gene31849-v1.0-hybrid, gene31881-v1.0-hybrid, gene31882-v1.0-hybrid, gene31896-v1.0-hybrid, gene31901-v1.0-hybrid, gene31917-v1.0-hybrid, gene31925-v1.0-hybrid, gene31940-v1.0-hybrid, gene31941-v1.0-hybrid, gene31942-v1.0-hybrid, gene31958-v1.0-hybrid, gene31974-v1.0-hybrid, gene31978-v1.0-hybrid, gene31992-v1.0-hybrid, gene31996-v1.0-hybrid, gene32022-v1.0-hybrid, gene32035-v1.0-hybrid, gene32036-v1.0-hybrid, gene32042-v1.0-hybrid, gene32043-v1.0-hybrid, gene32047-v1.0-hybrid, gene32054-v1.0-hybrid, gene32065-v1.0-hybrid,
gene32080-v1.0-hybrid, gene32081-v1.0-hybrid, gene32096-v1.0-hybrid, gene32098-v1.0-hybrid, gene32120-v1.0-hybrid, gene32126-v1.0-hybrid, gene32129-v1.0-hybrid, gene32139-v1.0-hybrid, gene32152-v1.0-hybrid, gene32174-v1.0-hybrid, gene32175-v1.0-hybrid, gene32185-v1.0-hybrid, gene32191-v1.0-hybrid, gene32192-v1.0-hybrid, gene32203-v1.0-hybrid, gene32211-v1.0-hybrid, gene32224-v1.0-hybrid, gene32229-v1.0-hybrid, gene32231-v1.0-hybrid, gene32247-v1.0-hybrid, gene32253-v1.0-hybrid, gene32255-v1.0-hybrid, gene32256-v1.0-hybrid, gene32265-v1.0-hybrid, gene32296-v1.0-hybrid,
gene32346-v1.0-hybrid, gene32352-v1.0-hybrid, gene32355-v1.0-hybrid, gene32356-v1.0-hybrid, gene32361-v1.0-hybrid, gene32378-v1.0-hybrid, gene32379-v1.0-hybrid, gene32401-v1.0-hybrid, gene32405-v1.0-hybrid, gene32418-v1.0-hybrid, gene32423-v1.0-hybrid, gene32455-v1.0-hybrid, gene32468-v1.0-hybrid, gene32469-v1.0-hybrid, gene32470-v1.0-hybrid, gene32473-v1.0-hybrid, gene32490-v1.0-hybrid, gene32506-v1.0-hybrid, gene32509-v1.0-hybrid, gene32512-v1.0-hybrid, gene32513-v1.0-hybrid, gene32526-v1.0-hybrid, gene32528-v1.0-hybrid, gene32533-v1.0-hybrid, gene32540-v1.0-hybrid,
gene32547-v1.0-hybrid, gene32601-v1.0-hybrid, gene32604-v1.0-hybrid, gene32625-v1.0-hybrid, gene32629-v1.0-hybrid, gene32638-v1.0-hybrid, gene32639-v1.0-hybrid, gene32641-v1.0-hybrid, gene32642-v1.0-hybrid, gene32647-v1.0-hybrid, gene32651-v1.0-hybrid, gene32656-v1.0-hybrid, gene32661-v1.0-hybrid, gene32675-v1.0-hybrid, gene32692-v1.0-hybrid, gene32693-v1.0-hybrid, gene32698-v1.0-hybrid, gene32700-v1.0-hybrid, gene32701-v1.0-hybrid, gene32702-v1.0-hybrid, gene33405-v1.0-hybrid, gene33406-v1.0-hybrid, gene33407-v1.0-hybrid, gene33408-v1.0-hybrid, gene33420-v1.0-hybrid,
gene33423-v1.0-hybrid, gene33813-v1.0-hybrid, gene33820-v1.0-hybrid, gene33822-v1.0-hybrid, gene33824-v1.0-hybrid, gene33837-v1.0-hybrid, gene33849-v1.0-hybrid, gene33868-v1.0-hybrid, gene33881-v1.0-hybrid, gene33901-v1.0-hybrid, gene33932-v1.0-hybrid, gene33960-v1.0-hybrid, gene33970-v1.0-hybrid, gene33971-v1.0-hybrid, gene33973-v1.0-hybrid, gene33977-v1.0-hybrid, gene33993-v1.0-hybrid, gene33996-v1.0-hybrid, gene33997-v1.0-hybrid, gene34014-v1.0-hybrid, gene34079-v1.0-hybrid, gene34125-v1.0-hybrid, gene34129-v1.0-hybrid, gene34136-v1.0-hybrid, gene34145-v1.0-hybrid,
gene34148-v1.0-hybrid, gene34156-v1.0-hybrid, gene34158-v1.0-hybrid, gene34160-v1.0-hybrid, gene34169-v1.0-hybrid, gene34184-v1.0-hybrid, gene34191-v1.0-hybrid, gene34205-v1.0-hybrid, gene34206-v1.0-hybrid, gene34218-v1.0-hybrid, gene34248-v1.0-hybrid, gene34253-v1.0-hybrid, gene34255-v1.0-hybrid, gene34267-v1.0-hybrid, gene34301-v1.0-hybrid, gene34305-v1.0-hybrid, gene34312-v1.0-hybrid, gene34315-v1.0-hybrid, gene34318-v1.0-hybrid, gene34324-v1.0-hybrid, gene34334-v1.0-hybrid, gene34340-v1.0-hybrid, gene34345-v1.0-hybrid, gene34359-v1.0-hybrid, gene34366-v1.0-hybrid,
gene34376-v1.0-hybrid, gene34406-v1.0-hybrid, gene34419-v1.0-hybrid, gene34426-v1.0-hybrid, gene34434-v1.0-hybrid, gene34443-v1.0-hybrid, gene34444-v1.0-hybrid, gene34462-v1.0-hybrid, gene34471-v1.0-hybrid, gene34485-v1.0-hybrid, gene34489-v1.0-hybrid, gene34494-v1.0-hybrid, gene34514-v1.0-hybrid, gene34540-v1.0-hybrid, gene34542-v1.0-hybrid, gene34546-v1.0-hybrid, gene34552-v1.0-hybrid, gene34553-v1.0-hybrid, gene34558-v1.0-hybrid, gene34583-v1.0-hybrid, gene34587-v1.0-hybrid, gene34614-v1.0-hybrid, gene34623-v1.0-hybrid, gene34641-v1.0-hybrid, gene34648-v1.0-hybrid,
gene34654-v1.0-hybrid, gene34655-v1.0-hybrid, gene34660-v1.0-hybrid, gene34672-v1.0-hybrid, gene34675-v1.0-hybrid, gene34687-v1.0-hybrid, gene34690-v1.0-hybrid, gene34697-v1.0-hybrid, gene34711-v1.0-hybrid, gene34712-v1.0-hybrid, gene34722-v1.0-hybrid, gene34737-v1.0-hybrid, gene34753-v1.0-hybrid, gene34755-v1.0-hybrid, gene34778-v1.0-hybrid, gene34786-v1.0-hybrid, gene34799-v1.0-hybrid, gene34809-v1.0-hybrid, gene34842-v1.0-hybrid, gene34850-v1.0-hybrid, gene34858-v1.0-hybrid, gene34861-v1.0-hybrid, gene34874-v1.0-hybrid, gene34876-v1.0-hybrid, gene34884-v1.0-hybrid,
gene34899-v1.0-hybrid, gene34905-v1.0-hybrid, gene34910-v1.0-hybrid, gene34921-v1.0-hybrid, gene34936-v1.0-hybrid, gene34948-v1.0-hybrid, gene34949-v1.0-hybrid, gene34963-v1.0-hybrid, gene34967-v1.0-hybrid, gene34969-v1.0-hybrid, gene34973-v1.0-hybrid, gene35010-v1.0-hybrid, gene35017-v1.0-hybrid, gene35034-v1.0-hybrid, gene35082-v1.0-hybrid, gene35089-v1.0-hybrid, gene35093-v1.0-hybrid, gene35095-v1.0-hybrid, gene35150-v1.0-hybrid, gene35156-v1.0-hybrid, gene35157-v1.0-hybrid, gene35191-v1.0-hybrid, gene35198-v1.0-hybrid, gene35204-v1.0-hybrid, gene35223-v1.0-hybrid,
gene35227-v1.0-hybrid, gene35231-v1.0-hybrid

Regulon: gene11636-v1.0-hybrid targets
